Chorismate biosynthesis in Arenimonas metalli CF5-1

Class: Metabolic intermediate biosynthesis. Proteins placed by automatic annotation (unreviewed entries).

Sub-pathway: chorismate from D-erythrose 4-phosphate and phosphoenolpyruvate
Step 2 of 7: 3-dehydroquinate synthase (EC 4.2.3.4). Genes: aroB (N787_12525, A0A091B418)
  7-phospho-2-dehydro-3-deoxy-D-arabino-heptonate = 3-dehydroquinate + phosphate [RHEA:21968]
Step 3 of 7: 3-dehydroquinate dehydratase (EC 4.2.1.10). Genes: aroQ (N787_12695, A0A091BMI1)
  3-dehydroquinate = 3-dehydroshikimate + H2O [RHEA:21096]
Step 4 of 7: shikimate dehydrogenase (NADP(+)) (EC 1.1.1.25). Genes: aroE (N787_02660, A0A091B2F8)
  shikimate + NADP(+) = 3-dehydroshikimate + NADPH + H(+) [RHEA:17737]
Step 5 of 7: shikimate kinase (EC 2.7.1.71). Genes: aroK (N787_12530, A0A091BMP6)
  shikimate + ATP = 3-phosphoshikimate + ADP + H(+) [RHEA:13121]
Step 6 of 7: 3-phosphoshikimate 1-carboxyvinyltransferase (EC 2.5.1.19). Genes: aroA (N787_01480, A0A091B697)
  3-phosphoshikimate + phosphoenolpyruvate = 5-O-(1-carboxyvinyl)-3-phosphoshikimate + phosphate [RHEA:21256]
Step 7 of 7: chorismate synthase (EC 4.2.3.5). Genes: aroC (N787_00135, A0A091BC20)
  5-O-(1-carboxyvinyl)-3-phosphoshikimate = chorismate + phosphate [RHEA:21020]
